Acylcarnitine 7-Hexadecenoylcarnitine (SMP0124264, PW125720)

Organism: Homo sapiens
Category: Metabolite Pathway / Metabolic

Reactions among these elements:
1. Malonyl-CoA => Acetyl-CoA + Carbon dioxide; catalyst: Malonyl-CoA decarboxylase, mitochondrial (MLYCD)
2. Acetyl-CoA + L-Carnitine <=> L-Acetylcarnitine + Coenzyme A; catalyst: Carnitine O-acetyltransferase (CRAT)
3. L-Acetylcarnitine + L-Carnitine => Acetyl-CoA + Coenzyme A; catalyst: Carnitine O-acetyltransferase (CRAT)
4. Acetyl-CoA => Malonyl-CoA; catalyst: Acetyl-CoA carboxylase 1 (ACACA)

Proteins:
Carnitine O-palmitoyltransferase 1, liver isoform (CPT1A, P50416); Long-chain fatty acid transport protein 1 (SLC27A1, Q6PCB7); Mitochondrial carnitine/acylcarnitine carrier protein (SLC25A20, O43772); Long-chain-fatty-acid--CoA ligase 1 (ACSL1, P33121); Acetyl-CoA carboxylase 1 (ACACA, Q13085); Malonyl-CoA decarboxylase, mitochondrial (MLYCD, O95822); Carnitine O-palmitoyltransferase 2, mitochondrial (CPT2, P23786); Carnitine O-acetyltransferase (CRAT, P43155); Transporter

Genes in the diagram:
SLC22A5

Compounds and other labels in the diagram:
Acetyl-CoA; Adenosine monophosphate; Adenosine triphosphate; Biotin; Carbon dioxide; Coenzyme A; Fatty Acids; L-Acetylcarnitine; L-Carnitine; Magnesium; Malonyl-CoA; Manganese; Pyrophosphate

Description:
7-Hexadecenoylcarnitine is an acylcarnitine. The general role of acylcarnitines is to transport acyl-groups, organic acids and fatty acids, from the cytoplasm into the mitochondria so that they can be broken down to produce energy. As part of this process, 7-hexadecenoic acid is first transported into the cell via the long-chain fatty acid transport protein 1 (FATP1). Once inside the cell it undergoes a reaction to form an acyl-CoA derivative called 7-hexadecenoyl-CoA. This reaction is facilitated by the long-chain fatty-acid CoA ligase 1 protein, which adds a CoA moiety to appropriate acyl groups. Many acyl-CoA groups will then further react with other zwitterionic compounds such as carnitine (to form acylcarnitines) and amino acids (to form acyl amides). The carnitine needed to form acylcarnitines inside the cell is transported into the cell by the organic cation/carnitine transporter 2. In forming an acylcarnitine derivative, 7-hexadecenoyl-CoA reacts with L-carnitine to form 7-hexadecenoylcarnitine. This reaction is catalyzed by carnitine O-palmitoyltransferase. This enzyme resides in the mitochondrial outer membrane. While this reaction takes place, the 7-hexadecenoylcarnitine is moved into the mitochondrial intermembrane space. Following the reaction, the newly synthesized acylcarnitine is transported into the mitochondrial matrix by a mitochondrial carnitine/acylcarnitine carrier protein found in the mitochondrial inner membrane. Once in the matrix, 7-hexadecenoylcarnitine can react with the carnitine O-palmitoyltransferase 2 enzyme found in the mitochondrial inner membrane to once again form 7-hexadecenoyl-CoA and L-carnitine. 7-Hexadecenoyl-CoA then enters into the mitochondrial beta-oxidation pathway to form aceytl-CoA. Acetyl-CoA can go on to enter the TCA cycle, or it can react with L-carnitine to form L-acetylcarnitine in a reaction catalyzed by Carnitine O-acetyltransferase. This reaction can occur in both directions, and L-acetylcarnitine and CoA can react to form acetyl-CoA and L-carnitine in certain circumstances. Finally, acetyl-CoA in the cytosol can be catalyzed by acetyl-CoA carboxylase 1 to form malonyl-CoA, which inhibits the action of carnitine O-palmitoyltransferase 1, thereby preventing 7-hexadecenoylcarnitine from forming and thereby preventing it from being transported into the mitochondria.

References:
PMID 1607358, PMID 8584017, PMID 14702039, PMID 12189492, PMID 7892212